Organism: Rattus norvegicus (translated from human by orthology)

Regulation collected from pathway and interaction resources:
Cdk7 activates [this gene product] [PhosphoSite, SIGNOR, iPTMnet; PMID 26728557]
Cdk9 (Cyclin-dependent kinase 9) activates [this gene product] [PhosphoSite, SIGNOR, iPTMnet; PMID 26728557]
Rnf8 (E3 ubiquitin-protein ligase RNF8) activates [this gene product] [SIGNOR; PMID 37697435]
Signalling regulators without a cited paper, each acts on [this gene product]: Mapk1 [iPTMnet]
A0A0G2JSI8 regulates transcription of [this gene product] [HTRIdb; PMID 20610535]
Foxp3 regulates transcription of [this gene product] [HTRIdb; PMID 20554955]
Binding partners, no direction known: A0A8I6A9D5 [HPRD, SPIKE; PMID 15231747, 17145710]; A0A8I6GA83 [HPRD, SPIKE; PMID 15231747, 17145710]; A6IBA3 [HPRD, SPIKE; PMID 15231747, 16189514]; Cdkn2aip [HINT, IntAct; PMID 26496610, 33961781, 34591612]; Cdkn2aipnl [HINT, IntAct; PMID 26496610, 26779609, 33961781, 34591612]; Comt [HPRD, SPIKE; PMID 15231747, 16189514]; Disc1 [IntAct, SPIKE; PMID 17043677, 31413325, 17145710]; Dxo [HPRD, SPIKE; PMID 15231747, 16189514]; Eef1a1 [HPRD, SPIKE; PMID 15231747, 16189514]; Eef1a1l1 [HPRD, SPIKE; PMID 15231747, 16189514]; Eef1a1l2 [HPRD, SPIKE; PMID 15231747, 16189514]; Eif3l [HPRD, SPIKE; PMID 15231747, 16189514]; Eif5a [HPRD, SPIKE; PMID 15231747, 16189514]; Eif6 [HPRD, SPIKE; PMID 15231747, 16189514]; Exosc8 [HPRD, SPIKE; PMID 15231747, 17145710]; Mocs3 [HPRD, SPIKE; PMID 15231747, 16189514]; Psma3 [HPRD, SPIKE; PMID 15231747, 16713569]; Tardbp [HPRD, IntAct, Lit-BM-17, SPIKE; PMID 15231747, 32814053, 20020773, 16189514]; Tollip [HPRD, SPIKE; PMID 15231747, 16713569]

Target: A6K799
Identifier: A6K799